23S rRNA modification in Chryseotalea WA131a

Genome GCA_025370075.1 (Bacteroidota); 4 of 12 orthologous groups present.

- RlmK, 23S rRNA G2069 N7-methylase RlmK or C1962 C5-methylase RlmI (COG1092; EC 2.1.1.264): KA713_04600 (UXE67889.1, 299 aa), KA713_15395 (UXE65835.1, 391 aa)
  guanosine(2069) in 23S rRNA + S-adenosyl-L-methionine = N(2)-methylguanosine(2069) in 23S rRNA + S-adenosyl-L-homocysteine + H(+)
- RlmL, 23S rRNA G2445 N2-methylase RlmL (COG0116; EC 2.1.1.173): KA713_17315 (UXE66192.1, 396 aa)
  guanosine(2445) in 23S rRNA + S-adenosyl-L-methionine = N(2)-methylguanosine(2445) in 23S rRNA + S-adenosyl-L-homocysteine + H(+)
- RlmN, 23S rRNA A2503 and tRNA A37 adenine C2-methylase RlmN (COG0820; EC 2.1.1.192): KA713_12325 (UXE65275.1, 348 aa)
  (1) adenosine(2503) in 23S rRNA + 2 reduced [2Fe-2S]-[ferredoxin] + 2 S-adenosyl-L-methionine = 2-methyladenosine(2503) in 23S rRNA + 5'-deoxyadenosine + L-methionine + 2 oxidized [2Fe-2S]-[ferredoxin] + S-adenosyl-L-homocysteine. (2) adenosine(37) in tRNA + 2 reduced [2Fe-2S]-[ferredoxin] + 2 S-adenosyl-L-methionine = 2-methyladenosine(37) in tRNA + 5'-deoxyadenosine + L-methionine + 2 oxidized [2Fe-2S]-[ferredoxin] + S-adenosyl-L-homocysteine
- RluA, 23S rRNA- or tRNA-specific pseudouridine synthase RluA (COG0564; EC 5.4.99.28;EC 5.4.99.29): KA713_10570 (UXE69096.1, 237 aa), KA713_14660 (UXE69142.1, 341 aa), KA713_18680 (UXE66450.1, 222 aa)
  uridine(32) in tRNA = pseudouridine(32) in tRNA; uridine(746) in 23S rRNA = pseudouridine(746) in 23S rRNA
Not found in this genome: RlmE (COG0293), RlmF (COG3129), RlmH (COG1576), RlmJ (COG2961), RlmM (COG2933), RlhA (COG0826), MrnC (COG1939), YhaM (COG3481)
